Recycling pathway of L1

Organism: Saccharomyces cerevisiae
Source: Reactome R-SCE-437239

Inferred computationally, by protein orthology, from the curated human pathway; names of forms and residue numbers follow that pathway's proteins.

Parent pathway: L1CAM interactions

Evidence (PubMed): 10804209, 11717353, 14709786

Steps:

1. Transport of L1 into endosomes
Inputs: L1:AP-2 Clathrin complex
Outputs: L1:AP-2 Clathrin complex
Takes place in: clathrin-coated endocytic vesicle
Where:
  L1:AP-2 Clathrin complex = complex of Clathrin:AP-2 complex, Ghost homologue of SH3GL2, Ghost homologue of L1CAM
  Clathrin:AP-2 complex = complex of Clathrin, AP-2 complex
  Clathrin = complex of 3 CLC1, 3 CHC1(2-1675)
  AP-2 complex = complex of APM4(1-435), APL3(1-977), Homologues of AP2B1, APS2
  Homologues of AP2B1 = any of APL1, APL2(1-937)
Evidence (PubMed): 10804209, 9651214, 16330023

Participating genes (7): APL1, APL2, APL3, APM4, APS2, CHC1, CLC1